Pyruvate metabolism in Bizionia paragorgiae DSM 23842
Subsystem of EMBL GEMs Bizionia paragorgiae DSM 23842, a genome-scale metabolic model of Bizionia paragorgiae DSM 23842. It holds 5 reactions and 4 genes.
The model file names no subsystems; reactions are grouped by the subsystem or pathway that their identifiers have in BiGG, VMH, KEGG or MetaCyc, so a group may be only a fragment of its pathway.

1. Acetate kinase (ACKr), EC 2.7.2.15
   Acetate + ATP <=> Acetyl phosphate + ADP  (cytosol)
   Genes: WP_092134348.1

2. Phosphotransacetylase (PTAr), EC 2.3.1.8
   Acetyl-CoA + Phosphate <=> Acetyl phosphate + Coenzyme A  (cytosol)
   Genes: WP_092134350.1

3. Acetyl-CoA synthetase (ACS), EC 6.2.1.1
   Acetate + ATP + Coenzyme A => Acetyl-CoA + AMP + Diphosphate  (cytosol)
   Genes: WP_092133057.1

4. Alcohol dehydrogenase (ethanol) (ALCD2x), EC 1.1.1.71
   Ethanol + Nicotinamide adenine dinucleotide <=> Acetaldehyde + H+ + Nicotinamide adenine dinucleotide - reduced  (cytosol)
   Genes: WP_092136304.1

5. Lactate racemase (LacR), EC 5.1.2.1
   L-Lactate <=> D-Lactate  (cytosol)

Genes: WP_092134348.1, WP_092133057.1, WP_092136304.1, WP_092134350.1